Arginine biosynthesis in Maliibacterium massiliense Marseille-P3954

Genome GCF_900604345.1 (Clostridia); 11 of 12 orthologous groups present.

- ArgA, N-acetylglutamate synthase (COG1246; EC 2.3.1.1): ED704_RS05545 (WP_122012518.1, 213 aa), ED704_RS06645 (WP_122012699.1, 203 aa)
  L-glutamate + acetyl-CoA = N-acetyl-L-glutamate + CoA + H(+)
- ArgJ, Glutamate N-acetyltransferase (ornithine transacetylase) (COG1364; EC 2.3.1.1;EC 2.3.1.35): ED704_RS05010 (WP_243108417.1, 407 aa)
  L-glutamate + acetyl-CoA = N-acetyl-L-glutamate + CoA + H(+); N(2)-acetyl-L-ornithine + L-glutamate = N-acetyl-L-glutamate + L-ornithine
- ArgB, N-acetylglutamate kinase (COG0548; EC 2.7.2.8): ED704_RS05005 (WP_122012419.1, 288 aa)
  N-acetyl-L-glutamate + ATP = N-acetyl-L-glutamyl 5-phosphate + ADP
- ArgC, N-acetyl-gamma-glutamylphosphate reductase (COG0002; EC 1.2.1.38): ED704_RS05015 (WP_122012420.1, 308 aa)
  N-acetyl-L-glutamate 5-semialdehyde + phosphate + NADP(+) = N-acetyl-L-glutamyl 5-phosphate + NADPH + H(+)
- ArgD, Acetylornithine aminotransferase (COG4992; EC 2.6.1.11;EC 2.6.1.17): ED704_RS05000 (WP_122012418.1, 392 aa)
  N(2)-acetyl-L-ornithine + 2-oxoglutarate = N-acetyl-L-glutamate 5-semialdehyde + L-glutamate; N-succinyl-(2S,6S)-2,6-diaminopimelate + 2-oxoglutarate = (S)-2-succinylamino-6-oxoheptanedioate + L-glutamate
- ArgE, Acetylornithine deacetylase (COG0624; EC 3.5.1.16): ED704_RS03315 (WP_122012131.1, 485 aa), ED704_RS05740 (WP_162990765.1, 460 aa)
  N(2)-acetyl-L-ornithine + H2O = L-ornithine + acetate
- CarA, Carbamoylphosphate synthase small subunit (COG0505; EC 6.3.5.5): ED704_RS03005 (WP_122012073.1, 367 aa), ED704_RS04990 (WP_122012416.1, 366 aa)
  hydrogencarbonate + L-glutamine + 2 ATP + H2O = carbamoyl phosphate + L-glutamate + 2 ADP + phosphate + 2 H(+)
- CarB, Carbamoylphosphate synthase large subunit (COG0458; EC 6.3.5.5): ED704_RS03000 (WP_122012072.1, 1064 aa), ED704_RS04985 (WP_122012415.1, 1346 aa)
  hydrogencarbonate + L-glutamine + 2 ATP + H2O = carbamoyl phosphate + L-glutamate + 2 ADP + phosphate + 2 H(+)
- ArgF, Ornithine carbamoyltransferase (COG0078; EC 2.1.3.3): ED704_RS04995 (WP_122012417.1, 302 aa)
  carbamoyl phosphate + L-ornithine = L-citrulline + phosphate + H(+)
- ArgG, Argininosuccinate synthase (COG0137; EC 6.3.4.5): ED704_RS05025 (WP_122013631.1, 405 aa)
  L-citrulline + L-aspartate + ATP = 2-(N(omega)-L-arginino)succinate + AMP + diphosphate + H(+)
- ArgH, Argininosuccinate lyase (COG0165; EC 4.3.2.1): ED704_RS05020 (WP_122012421.1, 460 aa)
  2-(N(omega)-L-arginino)succinate = fumarate + L-arginine
Not found in this genome: ArgD (COG0160)
